Organism: Sutterella wadsworthensis 2_1_59BFAA. Proteins placed by automatic annotation (unreviewed entries).

Sub-pathway: (S)-dihydroorotate from bicarbonate
Step 1 of 3: carbamoyl-phosphate synthase (glutamine-hydrolyzing) (EC 6.3.5.5); glutaminase (EC 3.5.1.2). Genes: carA (HMPREF9465_02347, K1KEA9)
  hydrogencarbonate + L-glutamine + 2 ATP + H2O = carbamoyl phosphate + L-glutamate + 2 ADP + phosphate + 2 H(+) [RHEA:18633]
  L-glutamine + H2O = L-glutamate + NH4(+) [RHEA:15889]
Step 1 of 3: carbamoyl-phosphate synthase (glutamine-hydrolyzing) (EC 6.3.5.5); carbamoyl-phosphate synthase (ammonia) (EC 6.3.4.16). Genes: carB (HMPREF9465_02349, K1JIR4)
  hydrogencarbonate + L-glutamine + 2 ATP + H2O = carbamoyl phosphate + L-glutamate + 2 ADP + phosphate + 2 H(+) [RHEA:18633]
  hydrogencarbonate + NH4(+) + 2 ATP = carbamoyl phosphate + 2 ADP + phosphate + 2 H(+) [RHEA:18029]

Sub-pathway: orotate from (S)-dihydroorotate (quinone route)
Step 1 of 1: dihydroorotate dehydrogenase (quinone) (EC 1.3.5.2). Genes: pyrD (HMPREF9465_01805, K1JVY7)
  (S)-dihydroorotate + a quinone = orotate + a quinol [RHEA:30187]

Sub-pathway: UMP from orotate
Step 1 of 2: orotate phosphoribosyltransferase (EC 2.4.2.10). Genes: pyrE (HMPREF9465_00640, K1JVR9), pyrE (HMPREF9465_01043, K1JXJ1)
  orotidine 5'-phosphate + diphosphate = orotate + 5-phospho-alpha-D-ribose 1-diphosphate [RHEA:10380]
Step 2 of 2: orotidine-5'-phosphate decarboxylase (EC 4.1.1.23). Genes: pyrF (HMPREF9465_01652, K1JG79)
  orotidine 5'-phosphate + H(+) = UMP + CO2 [RHEA:11596]

Pathway: UMP biosynthesis via de novo pathway (pyrimidine metabolism) in Sutterella wadsworthensis 2_1_59BFAA.
